# Porphyrin metabolism - Staphylococcus capitis subsp. capitis
KEGG pathway scap00860
Organism: Staphylococcus capitis subsp. capitis (Prokaryotes > Bacteria > Bacilli > Staphylococcus)
Projected from a reference pathway through KEGG orthologs, so not all of it need apply to this organism.
Class: Metabolism > Metabolism of cofactors and vitamins

Porphyrins are a group of chemical compounds with the backbone ring structure consisting of four linked pyrrole units. Metal complexes of porphyrins, as well as those of corrinoids with the one-carbon shorter ring structure, play important biological roles. They include iron-containing heme, magnesium-containing chlorophyll, nickel-containing coenzyme F430 and cobalt-containing cobamide (such as vitamin B12 coenzyme) as shown in this map.

Heme biosynthesis, bacteria, glutamyl-tRNA => coproporphyrin III => heme (module M00926, complete in this genome):
(1) L-Glutamyl-tRNA(Glu) => (S)-4-Amino-5-oxopentanoate. L-Glutamyl-tRNA(Glu) + NADPH + H+ <=> (S)-4-Amino-5-oxopentanoate + tRNA(Glu) + NADP+ (R04109, EC 1.2.1.70). Catalysed by glutamyl-tRNA reductase: hemA (AYP1020_0955).
(2) (S)-4-Amino-5-oxopentanoate => 5-Aminolevulinate. 5-Aminolevulinate <=> (S)-4-Amino-5-oxopentanoate (R02272, EC 5.4.3.8). Catalysed by glutamate-1-semialdehyde 2,1-aminomutase: hemL1 (AYP1020_0950), hemL2 (AYP1020_1142).
(3) 5-Aminolevulinate => Porphobilinogen. 2 5-Aminolevulinate <=> Porphobilinogen + 2 H2O (R00036, EC 4.2.1.24). Catalysed by porphobilinogen synthase: hemB (AYP1020_0951).
(4) Porphobilinogen => Hydroxymethylbilane. 4 Porphobilinogen + H2O <=> Hydroxymethylbilane + 4 Ammonia (R00084, EC 2.5.1.61). Catalysed by hydroxymethylbilane synthase: hemC (AYP1020_0953).
(5) Hydroxymethylbilane => Uroporphyrinogen III. Hydroxymethylbilane <=> Uroporphyrinogen III + H2O (R03165, EC 4.2.1.75). Catalysed by uroporphyrinogen-III synthase: AYP1020_0952.
(6) Uroporphyrinogen III => Coproporphyrinogen III. Uroporphyrinogen III <=> Coproporphyrinogen III + 4 CO2 (R03197, EC 4.1.1.37). Catalysed by uroporphyrinogen decarboxylase: hemE (AYP1020_1080).
(7) Coproporphyrinogen III => Coproporphyrin III. Coproporphyrinogen III + 3 Oxygen <=> Coproporphyrin III + 3 Hydrogen peroxide (R04178, EC 1.3.3.15). Catalysed by protoporphyrinogen/coproporphyrinogen III oxidase: hemY (AYP1020_1078).
(8) Coproporphyrin III => Fe-coproporphyrin III. Fe-coproporphyrin III + 2 H+ <=> Coproporphyrin III + Fe2+ (R11329, EC 4.99.1.9). Catalysed by protoporphyrin/coproporphyrin ferrochelatase: hemH (AYP1020_1079).
(9) Fe-coproporphyrin III => Heme. Fe-coproporphyrin III + 2 Hydrogen peroxide <=> Heme + 2 CO2 + 4 H2O (R11522, EC 1.3.98.5). Catalysed by hydrogen peroxide-dependent heme synthase: AYP1020_2337.

Heme biosynthesis, plants and bacteria, glutamate => heme (module M00121, partly present):
(1) L-Glutamate => L-Glutamyl-tRNA(Glu). Reaction R05578. No gene is listed for this step.
(2) L-Glutamyl-tRNA(Glu) => (S)-4-Amino-5-oxopentanoate. Reaction R04109 (hemA), as in step 1 of module M00926.
(3) (S)-4-Amino-5-oxopentanoate => 5-Aminolevulinate. Reaction R02272 (hemL1, hemL2), as in step 2 of module M00926.
(4) 5-Aminolevulinate => Porphobilinogen. Reaction R00036 (hemB), as in step 3 of module M00926.
(5) Porphobilinogen => Hydroxymethylbilane. Reaction R00084 (hemC), as in step 4 of module M00926.
(6) Hydroxymethylbilane => Uroporphyrinogen III. Reaction R03165 (AYP1020_0952), as in step 5 of module M00926.
(7) Uroporphyrinogen III => Coproporphyrinogen III. Reaction R03197 (hemE), as in step 6 of module M00926.
(8) Coproporphyrinogen III => Protoporphyrinogen IX. Reaction R03220 or R06895. No gene is listed for this step.
(9) Protoporphyrinogen IX => Protoporphyrin. Protoporphyrinogen IX + 3 Oxygen <=> Protoporphyrin + 3 Hydrogen peroxide (R03222, EC 1.3.3.4). Catalysed by protoporphyrinogen/coproporphyrinogen III oxidase: hemY.
(10) Protoporphyrin => Heme. Protoporphyrin + Fe2+ <=> Heme + 2 H+ (R00310, EC 4.98.1.1). Catalysed by protoporphyrin/coproporphyrin ferrochelatase: hemH.

Siroheme biosynthesis, glutamyl-tRNA => siroheme (module M00846, partly present):
(1) L-Glutamyl-tRNA(Glu) => (S)-4-Amino-5-oxopentanoate. Reaction R04109 (hemA), as in step 1 of module M00926.
(2) (S)-4-Amino-5-oxopentanoate => 5-Aminolevulinate. Reaction R02272 (hemL1, hemL2), as in step 2 of module M00926.
(3) 5-Aminolevulinate => Porphobilinogen. Reaction R00036 (hemB), as in step 3 of module M00926.
(4) Porphobilinogen => Hydroxymethylbilane. Reaction R00084 (hemC), as in step 4 of module M00926.
(5) Hydroxymethylbilane => Uroporphyrinogen III. Reaction R03165 (AYP1020_0952), as in step 5 of module M00926.
(6) Uroporphyrinogen III => Precorrin 2. 2 S-Adenosyl-L-methionine + Uroporphyrinogen III <=> 2 S-Adenosyl-L-homocysteine + Precorrin 2 (R03194, EC 2.1.1.107). Catalysed by uroporphyrin-III C-methyltransferase: sumT_1 (AYP1020_1586), sumT_2 (AYP1020_1805).
(7) Precorrin 2 => Sirohydrochlorin. Precorrin 2 + NAD+ <=> Sirohydrochlorin + NADH + H+ (R03947, EC 1.3.1.76). Catalysed by precorrin-2 dehydrogenase: sirC (AYP1020_1804).
(8) Sirohydrochlorin => Siroheme. Reaction R02864. No gene is listed for this step.

Further reactions:
* Uroporphyrinogen I => Coproporphyrinogen I. Uroporphyrinogen I <=> Coproporphyrinogen I + 4 CO2 (R04972, EC 4.1.1.37). Catalysed by uroporphyrinogen decarboxylase: hemE.
* Heme => Heme O. Heme + H2O + trans,trans-Farnesyl diphosphate <=> Heme O + Diphosphate (R07411, EC 2.5.1.141). Catalysed by heme o synthase: ctaB2 (AYP1020_0440).
* Heme O => Heme A. Heme O + H2O + 2 Acceptor <=> Heme A + 2 Reduced acceptor (R07412, EC 1.17.99.9). Catalysed by heme a synthase: ctaA (AYP1020_0439).
* Heme => 5-Oxo-delta-bilirubin + Fe2+. Heme + 5 Reduced acceptor + 4 Oxygen <=> 5-Oxo-delta-bilirubin + Fe2+ + Formaldehyde + 5 Acceptor + 4 H2O (R10468, EC 1.14.99.48). Catalysed by heme oxygenase (staphylobilin-producing): isdG (AYP1020_0461), isdI (AYP1020_1366).

Modules complete in this genome:
* Heme biosynthesis, bacteria, glutamyl-tRNA => coproporphyrin III => heme (M00926)
